Spermidine biosynthesis in Thiohalomonas denitrificans

Class: Amine and polyamine biosynthesis. Proteins placed by automatic annotation (unreviewed entries).

Sub-pathway: spermidine from putrescine
Step 1 of 1: spermidine synthase (EC 2.5.1.16). Genes: speE (SAMN03097708_03073, A0A1G5QZ26)
  S-adenosyl 3-(methylsulfanyl)propylamine + putrescine = S-methyl-5'-thioadenosine + spermidine + H(+) [RHEA:12721]
